Organism: Aspergillus flavus NRRL3357. Proteins placed by automatic annotation (unreviewed entries).

Member: sphingolipid 4-desaturase (EC 1.14.19.17). Genes: F9C07_2282026 (A0A7U2MLS6)
  an N-acylsphinganine + 2 Fe(II)-[cytochrome b5] + O2 + 2 H(+) = an N-acylsphing-4-enine + 2 Fe(III)-[cytochrome b5] + 2 H2O [RHEA:46544]
Other members. Genes: F9C07_6894 (B8NFF1), F9C07_5640 (A0A7U2MXB6), F9C07_2206117 (A0A7U2N014), F9C07_2075280 (A0A7U2R3F7)

Pathway: sphingolipid metabolism (lipid metabolism) in Aspergillus flavus NRRL3357.
